A KEGG organism pathway
Organism: Pieris brassicae (large cabbage white) (Eukaryotes > Animals > Insects > Lepidoptera)
Genes are placed on KEGG's reference pathway by orthology. The organism may not use every step.

[Interactions and regulation (reference wiring, genes placed by orthology)]
- babo activates Smox.
- ADP activates Lkb1.
- Lkb1 activates AMPKalpha/alc/123711972 [PRKAG] and foxo by phosphorylation.
- AMPKalpha/alc/123711972 [PRKAG] activates foxo by phosphorylation.
- AMP activates Lkb1.
- Med activates Smox.
- bsk activates foxo by phosphorylation.
- nmo inhibits foxo by phosphorylation.
- homer indirectly activates Pi3K92E/Pi3K21B.
- Pi3K92E/Pi3K21B activates Phosphatidylinositol-3,4,5-trisphosphate.
- Phosphatidylinositol-3,4,5-trisphosphate activates Pdk1.
- Pdk1 activates Akt by phosphorylation.
- Akt inhibits foxo by phosphorylation.
- dco activates foxo by phosphorylation.
- P38mapk activates foxo by phosphorylation.
- Cdk2 inhibits foxo by phosphorylation.
- Art1 activates foxo by methylation.
- Usp7/123717515 [USP7] inhibits foxo.
- foxo induces expression of CycB/CycB3, cycD, polo/SAK, Gadd45, BNIP3, Atg12, Atg8, Cat group (Cat, 123714437 [katE], 123714438 [katE], 123714599 [katE]), Sod2, 123707563 [pckA] and 123710170 [FBXO25_32].
- Egfr activates drk.
- drk activates Sos.
- Sos activates Ras85D.
- Ras85D activates raf.
- raf activates Dsor1 by phosphorylation.
- Dsor1 activates rl by phosphorylation.
- rl inhibits foxo by phosphorylation.

[Genes]
- babo (123718385): TGF-beta receptor type-1 isoform X1 [K04674; EC 2.7.11.30]
- Med (123709422): mothers against decapentaplegic homolog 4 isoform X1 [K04501]
- Smox (123718478): mothers against decapentaplegic homolog 3 isoform X1 [K23605]
- Lkb1 (123708431): serine/threonine-protein kinase stk11 isoform X1 [K07298; EC 2.7.11.1]
- AMPKalpha (123709293): 5'-AMP-activated protein kinase catalytic subunit alpha-2 [K07198; EC 2.7.11.31]
- alc (123708474): 5'-AMP-activated protein kinase subunit beta-1 [K07199]
- 123711972: 5'-AMP-activated protein kinase subunit gamma-2-like [K07200]
- nmo (123717552): LOW QUALITY PROTEIN: serine/threonine-protein kinase NLK-like [K04468; EC 2.7.11.24]
- 123718081: protein Mdm4-like [K06643; EC 2.3.2.27]
- nej (123711439): CREB-binding protein isoform X1 [K04498; EC 2.3.1.48]
- Usp7 (123716968): ubiquitin carboxyl-terminal hydrolase 7 isoform X1 [K11838; EC 3.4.19.12]
- 123717515: ubiquitin carboxyl-terminal hydrolase 7-like isoform X1 [K11838; EC 3.4.19.12]
- bsk (123713134): stress-activated protein kinase JNK isoform X1 [K04440; EC 2.7.11.24]
- InR (123716137): insulin-like receptor isoform X1 [K04527; EC 2.7.10.1]
- Pi3K92E (123708079): phosphatidylinositol 4,5-bisphosphate 3-kinase catalytic subunit delta isoform [K00922; EC 2.7.1.153]
- Pi3K21B (123717367): phosphatidylinositol 3-kinase regulatory subunit gamma [K02649]
- Pdk1 (123709279): 3-phosphoinositide-dependent protein kinase 1 isoform X1 [K06276; EC 2.7.11.1]
- Akt (123714487): RAC serine/threonine-protein kinase [K04456; EC 2.7.11.1]
- foxo (123710566): forkhead box protein O [K09408]
- homer (123711089): homer protein homolog 1 isoform X1 [K15010]
- dco (123714839): casein kinase I [K08960; EC 2.7.11.1]
- Egfr (123718398): epidermal growth factor receptor isoform X1 [K04361; EC 2.7.10.1]
- drk (123717047): growth factor receptor-bound protein 2 [K04364]
- Sos (123717587): protein son of sevenless isoform X1 [K03099]
- Ras85D (123707021): GTPase HRas [K07827]
- raf (123712950): raf homolog serine/threonine-protein kinase Raf [K04365; EC 2.7.11.1]
- Dsor1 (123707320): dual specificity mitogen-activated protein kinase kinase dSOR1 [K04368; EC 2.7.12.2]
- rl (123720050): mitogen-activated protein kinase 1 [K04371; EC 2.7.11.24]
- P38mapk (123715895): mitogen-activated protein kinase p38b-like isoform X1 [K04441; EC 2.7.11.24]
- Cdk2 (123708088): cyclin-dependent kinase 2-like [K02206; EC 2.7.11.22]
- Art1 (123716167): protein arginine N-methyltransferase 1 [K11434; EC 2.1.1.319]
- Foxg1 (123717227): fork head domain transcription factor slp2-like [K09385]
- 123717286: fork head domain transcription factor slp2-like [K09385]
- CycB (123716553): G2/mitotic-specific cyclin-B2 [K21770]
- CycB3 (123707280): G2/mitotic-specific cyclin-B3 isoform X1 [K21771]
- cycD (123715232): G1/S-specific cyclin-D2-like [K10151]
- polo (123717684): serine/threonine-protein kinase polo [K06631; EC 2.7.11.21]
- SAK (123711158): serine/threonine-protein kinase PLK4 [K08863; EC 2.7.11.21]
- Gadd45 (123710910): uncharacterized protein LOC123710910 [K04402]
- BNIP3 (123715187): BCL2/adenovirus E1B 19 kDa protein-interacting protein 3 isoform X1 [K15464]
- Atg12 (123708302): autophagy protein 12-like [K08336]
- Atg8 (123708910): gamma-aminobutyric acid receptor-associated protein [K08341]
- 123714437: catalase-like [K03781; EC 1.11.1.6]
- 123714438: catalase-like [K03781; EC 1.11.1.6]
- 123714599: catalase-like [K03781; EC 1.11.1.6]
- Cat (123718635): catalase [K03781; EC 1.11.1.6]
- Sod2 (123712845): superoxide dismutase [Mn], mitochondrial [K04564; EC 1.15.1.1]
- 123707563: phosphoenolpyruvate carboxykinase [GTP]-like isoform X1 [K01596; EC 4.1.1.32]
- 123710170: F-box only protein 32 isoform X1 [K10305]

This pathway is FoxO signaling pathway - Pieris brassicae (large cabbage white).
KEGG pathway pbx04068
Class: Environmental Information Processing > Signal transduction

The forkhead box O (FOXO) family of transcription factors regulates the expression of genes in cellular physiological events including apoptosis, cell-cycle control, glucose metabolism, oxidative stress resistance, and longevity. A central regulatory mechanism of FOXO proteins is phosphorylation by the serine-threonine kinase Akt/protein kinase B (Akt/PKB), downstream of phosphatidylinositol 3-kinase (PI3K), in response to insulin or several growth factors. Phosphorylation at three conserved residues results in the export of FOXO proteins from the nucleus to the cytoplasm, thereby decreasing expression of FOXO target genes. In contrast, the stress-activated c-Jun N-terminal kinase (JNK) and the energy sensing AMP-activated protein kinase (AMPK), upon oxidative and nutrient stress stimuli phosphorylate and activate FoxOs. Aside from PKB, JNK and AMPK, FOXOs are regulated by multiple players through several post-translational modifications, including phosphorylation, but also acetylation, methylation and ubiquitylation.
